Organism: Oryza punctata
Source: OpunctataCyc enzyme list, placed on PMN pathways by enzyme name (computationally predicted pathway/genome database)

Reaction steps:
1. S-adenosyl-L-methionine + salicylate => methylsalicylate + S-adenosyl-L-homocysteine (EC 2.1.1.274)
   enzyme: salicylate 1-O-methyltransferase, encoded by OPUNC01G27650, OPUNC11G08440, OPUNC06G08800, OPUNC06G11830, OPUNC06G11930, OPUNC06G11940, OPUNC06G11950, OPUNC06G12480

Genes (8): OPUNC01G27650, OPUNC11G08440, OPUNC06G08800, OPUNC06G11830, OPUNC06G11930, OPUNC06G11940, OPUNC06G11950, OPUNC06G12480

This is the pathway methylsalicylate biosynthesis

Identifier: PWY18C3-22
Pathway class: Salicylate Biosynthesis
Linked pathways: methylsalicylate -> methylsalicylate degradation -> phenylpropanoid volatiles glycoconjugation (tomato); salicylate -> salicylate biosynthesis II
Expected taxonomic range: Magnoliopsida
Expected taxonomic range: Magnoliopsida
References: PMID 9881368, 24692651, 23955880, 26197563, 16222805, 11960742, 20462477, 23383981, 12921438, 8880210, 17810266, 15283665, 17904410, 17916738, 17916698, 19131332, 21311035, 20070566, 20059742

Summary (from the reference record of this pathway):
The organic volatile methylsalicylate is one of the more than 400 identified volatile organic compounds (VOCs) in plants detected so far [PMID 9881368] which play important roles in defining taste and aroma in fruits such as tomato [PMID 24692651]. But VOCs also represent compounds involved in plant defense through luring predators to plants preyed on by pests [PMID 23955880, 26197563, 16222805] and reproductive biology by attracting pollinators [PMID 11960742, 20462477, 23383981, 12921438]. Although hundreds of VOCs have been found in tomato, methylsalicylate belongs to the few aroma and flavor forming volatile compounds which are above the range of olfactory threshold perceivable by humans. Methylsalicylate is the principal compound (98%) found in essential oil of the perennial plant wintergreen (Gaultheria procumbens) and has been frequently used as food and medicinal additive claimed to have contributed to a drop in cardiovascular mortality in the United States. On the other side, methylsalicylate has also been under investigation because of potential poisoning effects on humans [PMID 8880210]. The catalyzing enzyme, i.e. salicylate 1-O-methyltransferase has been first characterized from Clarkia breweri which is also a member of a new methyltransferase family referred to as SABATH. Salicylate is known as an hormone that is involved in systemic disease resistant in plants, also referred to as systemic acquired resistance (SAR) [PMID 17810266, 15283665, 17904410] but growing evidence points to methylsalicylate as the transmitted signal [PMID 17916738, 17916698, 19131332, 21311035]. However, in order to initiate SAR methylsalicylate must be converted back to salicylate at the target location because in many cases O-methylester of plant hormones have been shown to be ineffective (see methylsalicylate degradation). In tomato, a cDNA encoding a salicylate O-methyltransferase (SAMT1) has been identified, cloned and expressed in E. coli and subsequently subjected to biochemical assays to determine catalytic properties of the enzyme [PMID 20070566]. It could be demonstrated that the SAMT1 encoded protein was very specific for salicylate forming methylsalicylate, hence acting as a salicylate 1-O-methyltransferase. This finding was confirmed by in vivo experiments with sense and antisense transgenic plants either producing significantly more methylsalicylate than control plants or significantly less of the methylsalicylate product [PMID 20070566]. In addition, silencing SAMT1 resulted in a higher infection rate by spider mites (Tetranychus urticae) in tomato because this plant pest became virtually undetectable for their predators. The switching-off of SAMT1 also made tomato plants more prone towards the root fungus Fusarium oxysporum indicating that SAMT1 and its encoded enzyme is able to interfere with direct and indirect plant defense reactions [PMID 20059742].
